MapMan bin: Nucleotide metabolism > pyrimidines > de novo biosynthesis > dihydroorotate dehydrogenase
Species: Digitaria exilis
Database: MapMan bin assignment (PLAZA 5.0)
Identifier: 6.2.1.4
Parent bin: Nucleotide metabolism > pyrimidines > de novo biosynthesis

Genes assigned to this bin (2):
- Dexi7A01G0022960
- Dexi7B01G0023690
